FMN biosynthesis in Anabarilius grahami

Class: Cofactor biosynthesis. Proteins placed by automatic annotation (unreviewed entries).

Sub-pathway: FMN from riboflavin (ATP route)
Step 1 of 1: riboflavin kinase (EC 2.7.1.26). Genes: DPX16_14375 (A0A3N0XLZ8)
  riboflavin + ATP = FMN + ADP + H(+) [RHEA:14357]
